Hexose metabolism in Flavobacterium hydrocarbonoxydans

Class: Carbohydrate metabolism. Proteins placed by automatic annotation (unreviewed entries).

Member: aldose 1-epimerase (EC 5.1.3.3). Genes: GON26_06010 (A0A6I4NHY2), GON26_07225 (A0A6I4NHZ1), GON26_20610 (A0A6I4NRL0)
  alpha-D-glucose = beta-D-glucose [RHEA:10264]
